Organism: Eragrostis curvula
Source: MapMan bin assignment (PLAZA 5.0)

Genes assigned to this bin (4):
EJB05_45519, EJB05_34320, EJB05_34307, EJB05_45531

MapMan bin: Redox homeostasis > ascorbate-based redox regulation > dehydroascorbate reductase (DHAR)
Identifier: 10.5.3
Parent bin: Redox homeostasis > ascorbate-based redox regulation
